Pathway: Glycerolipid metabolism - Halorussus salilacus
KEGG pathway hayc00561
Organism: Halorussus salilacus (Prokaryotes > Archaea > Methanobacteriota > Halorussus)
Projected from a reference pathway through KEGG orthologs, so not all of it need apply to this organism.
Class: Metabolism > Lipid metabolism

## Reactions
Glycerol => sn-Glycerol 3-phosphate. ATP + Glycerol <=> ADP + sn-Glycerol 3-phosphate (R00847, EC 2.7.1.30). Catalysed by glycerol kinase: glpK (NGM10_15045).
1,2-Diacyl-3-alpha-D-glucosyl-sn-glycerol => alpha-Kojibiosyldiacylglycerol. UDP-glucose + 1,2-Diacyl-3-alpha-D-glucosyl-sn-glycerol <=> UDP + alpha-Kojibiosyldiacylglycerol (R05164, EC 2.4.1.208). Catalysed by 1,2-diacylglycerol-3-alpha-glucose alpha-1,2-glucosyltransferase: NGM10_02875.
D-Glyceraldehyde <=> D-Glycerate. D-Glyceraldehyde + NAD+ + H2O <=> D-Glycerate + NADH + H+ (R01752, EC 1.2.1.3). Catalysed by aldehyde dehydrogenase (NAD+): NGM10_00505, NGM10_07050, NGM10_13820.
D-Glycerate => 2-Phospho-D-glycerate. D-Glycerate + ATP <=> 2-Phospho-D-glycerate + ADP (R08572, EC 2.7.1.165). Catalysed by glycerate 2-kinase: NGM10_17015.
